A KEGG organism pathway
Organism: Acetivibrio clariflavus (Prokaryotes > Bacteria > Clostridia > Acetivibrio)
Projected from a reference pathway through KEGG orthologs, so not all of it need apply to this organism.

[Reactions]
  Dolichyl phosphate D-mannose + [Protein]-L-serine <=> Dolichyl phosphate + G13027 (R07620, EC 2.4.1.109). Catalysed by dolichyl-phosphate-mannose-protein mannosyltransferase: Clocl_3039, Clocl_3282.

Name of this pathway: Other types of O-glycan biosynthesis - Acetivibrio clariflavus
KEGG pathway ccl00514
Class: Metabolism > Glycan biosynthesis and metabolism
